Two-component system - Halobacterium hubeiense
KEGG pathway hhb02020
Organism: Halobacterium hubeiense (Prokaryotes > Archaea > Methanobacteriota > Halobacterium)
Derived from the reference map by orthology, which does not show that the pathway is active here.
Class: Environmental Information Processing > Signal transduction

## Interactions and regulation (reference wiring, genes placed by orthology)
- Key: -> activation, -| inhibition, => induced expression, =| repressed expression, --- binding, -+- dissociation, ..> indirect effect, -/- lost interaction, ... state change.
- the complex of cheA + mpcT group (mpcT, htr15, htrII, basT) + cheW2/cheW1 -> cheY; cheB (phosphorylation)
- cheB -| mpcT group (demethylation)
- cheR -> mpcT group (methylation)

## Genes
- pstS2 (Hhub_1536): ABC-type transport system periplasmic substrate-binding protein (probable substrate phosphate) [K02040]
- pstS1 (Hhub_3146): ABC-type transport system periplasmic substrate-binding protein (probable substrate phosphate) [K02040]
- Hhub_1912: receiver box response regulator [K07662]
- ctaA1 (Hhub_2955): heme A synthase [K02259; EC 1.17.99.9]
- flgA (Hhub_2141): flagellin [K07325]
- flgB1 (Hhub_2142): flagellin [K07325]
- flgB2 (Hhub_2143): flagellin [K07325]
- flaH (Hhub_2134): fla cluster protein FlaH [K07331]
- Hhub_1826: type II/IV secretion system ATPase protein [K07332]
- pilB1 (Hhub_1991): type IV pilus biogenesis complex ATPase subunit [K07332]
- flaI (Hhub_2133): flagellar motor/biogenesis protein FlaI [K07332]
- cheF1 (Hhub_2146): taxis protein CheF1 [K09156]
- cheF2 (Hhub_2147): taxis protein CheF2 [K09156]
- Hhub_2395: uncharacterized protein [K29140]
- Hhub_2448: uncharacterized protein [K29140]
- sph2 (Hhub_2396): SMC-like protein Sph2 [K29141]
- citE (Hhub_1677): homolog to citrate lyase beta subunit [K01644; EC 4.1.3.34]
- citG (Hhub_2869): triphosphoribosyl-dephospho-CoA synthase [K05966; EC 2.4.2.52]
- Hhub_1713: GlnK-type ammonia transport regulator [K04751]
- glnA (Hhub_3384): glutamine synthetase [K01915; EC 6.3.1.2]
- atoE (Hhub_2323): AtoE family transport protein [K02106]
- acaB1 (Hhub_1504): acetyl-CoA C-acetyltransferase [K00626; EC 2.3.1.9]
- acaB3 (Hhub_2111): acetyl-CoA C-acetyltransferase catalytic subunit [K00626; EC 2.3.1.9]
- acaB4 (Hhub_4061): acetyl-CoA C-acyltransferase [K00626; EC 2.3.1.9]
- cheR (Hhub_2148): protein-glutamate O-methyltransferase CheR [K00575; EC 2.1.1.80]
- mpcT (Hhub_1493): transducer protein MpcT [K03406]
- htr15 (Hhub_2139): transducer protein Htr15 [K03406]
- htrII (Hhub_3092): sensory rhodopsin II transducer [K03406]
- basT (Hhub_3206): transducer protein BasT [K03406]
- cheW2 (Hhub_2128): purine-binding taxis protein CheW [K03408]
- cheW1 (Hhub_2155): purine-binding taxis protein CheW [K03408]
- cheA (Hhub_2152): taxis sensor histidine kinase CheA [K03407; EC 2.7.13.3]
- cheY (Hhub_2154): response regulator CheY [K03413]
- cheB (Hhub_2153): protein-glutamate methylesterase CheB [K03412; EC 3.1.1.61, 3.5.1.44]
- cydA (Hhub_5113): cytochrome bd ubiquinol oxidase subunit I [K00425; EC 7.1.1.7]
- cydB (Hhub_5112): cytochrome bd ubiquinol oxidase subunit II [K00426; EC 7.1.1.7]
